Glycine biosynthesis in Helicobacter felis ATCC 49179

Class: Amino-acid biosynthesis. Proteins placed by automatic annotation (unreviewed entries).

Sub-pathway: glycine from L-serine
Step 1 of 1: glycine hydroxymethyltransferase (EC 2.1.2.1). Genes: glyA (Hfelis_12990, E7A9R3)
  (6R)-5,10-methylene-5,6,7,8-tetrahydrofolate + glycine + H2O = (6S)-5,6,7,8-tetrahydrofolate + L-serine [RHEA:15481]
